A KEGG organism pathway
Organism: Ornithinimicrobium ciconiae (Prokaryotes > Bacteria > Actinomycetota > Ornithinimicrobium)
The steps and any description are KEGG's general ones. This genome's genes are matched to them by orthology.

[Reactions]
  Chloroacetaldehyde => Chloroacetic acid. Chloroacetaldehyde + NAD+ + H2O <=> Chloroacetic acid + NADH + H+ (R05286, EC 1.2.1.3). Catalysed by aldehyde dehydrogenase (NAD+): FNH13_16210, FNH13_16185, FNH13_06190.
  trans-3-Chloroallyl aldehyde => trans-3-Chloroacrylic acid. trans-3-Chloroallyl aldehyde + H2O <=> trans-3-Chloroacrylic acid + 2 H+ (R05237, EC 1.2.1.3). Catalysed by aldehyde dehydrogenase (NAD+): FNH13_16210, FNH13_16185, FNH13_06190.
  cis-3-Chloroallyl aldehyde => cis-3-Chloroacrylic acid. cis-3-Chloroallyl aldehyde + H2O <=> cis-3-Chloroacrylic acid + 2 H+ (R05238, EC 1.2.1.3). Catalysed by aldehyde dehydrogenase (NAD+): FNH13_16210, FNH13_16185, FNH13_06190.

The pathway described above: Chloroalkane and chloroalkene degradation - Ornithinimicrobium ciconiae
KEGG pathway orz00625
Class: Metabolism > Xenobiotics biodegradation and metabolism
